S-adenosyl-L-methionine biosynthesis in Arthrobacter subterraneus

Class: Amino-acid biosynthesis. Proteins placed by automatic annotation (unreviewed entries).

Sub-pathway: S-adenosyl-L-methionine from L-methionine
Step 1 of 1: methionine adenosyltransferase (EC 2.5.1.6). Genes: metK (SAMN04488693_102261, A0A1G8EVF7)
  L-methionine + ATP + H2O = S-adenosyl-L-methionine + phosphate + diphosphate [RHEA:21080]
